Protein ubiquitination in Drosophila sechellia

Class: Protein modification. Proteins placed by automatic annotation (unreviewed entries).

Other members. Genes: Dsec\GM24720 (Dsec_GM24720, B4HEX5), Dsec\GM24090 (Dsec_GM24090, B4HGA4), Dsec\GM26004 (Dsec_GM26004, B4HGW8), Dsec\GM26048 (Dsec_GM26048, B4HHI4), Dsec\GM25509 (Dsec_GM25509, B4HI51), Dsec\GM25528 (Dsec_GM25528, B4HI79), Dsec\GM25563 (Dsec_GM25563, B4HIK9), Dsec\GM24452 (Dsec_GM24452, B4HIM6), Dsec\GM25664 (Dsec_GM25664, B4HK77), Dsec\GM25665 (Dsec_GM25665, B4HK78), Dsec\GM25709 (Dsec_GM25709, B4HKU0), Dsec\GM21803 (Dsec_GM21803, B4HMX0), Dsec\GM21807 (Dsec_GM21807, B4HMY0), Dsec\GM19905 (Dsec_GM19905, B4HNP7), Dsec\GM20386 (Dsec_GM20386, B4HNX9), Dsec\GM19869 (Dsec_GM19869, B4HP23), Dsec\GM20586 (Dsec_GM20586, B4HT27), Dsec\GM14598 (Dsec_GM14598, B4HTV9), Dsec\GM13896 (Dsec_GM13896, B4HUJ1), Dsec\GM11846 (Dsec_GM11846, B4HWJ6), Dsec\GM16198 (Dsec_GM16198, B4HXV5), Dsec\GM12494 (Dsec_GM12494, B4I099), Dsec\GM10679 (Dsec_GM10679, B4I3T0), Dsec\GM17314 (Dsec_GM17314, B4I5P9), Dsec\GM16996 (Dsec_GM16996, B4I5Y6), Dsec\GM23027 (Dsec_GM23027, B4I672), Dsec\GM23040 (Dsec_GM23040, B4I692), Dsec\GM22995 (Dsec_GM22995, B4I7C4), Dsec\GM15845 (Dsec_GM15845, B4I7S8), Dsec\GM15636 (Dsec_GM15636, B4I859), Dsec\GM15542 (Dsec_GM15542, B4I8M5), Dsec\GM19084 (Dsec_GM19084, B4I948), Dsec\GM19242 (Dsec_GM19242, B4I9Y9), Dsec\GM22162 (Dsec_GM22162, B4IAK5), Dsec\GM16849 (Dsec_GM16849, B4IDF3), Dsec\GM25932 (Dsec_GM25932, B4IEE1), Dsec\GM25768 (Dsec_GM25768, B4IEG9), Dsec\GM25378 (Dsec_GM25378, B4IEQ0), Dsec\GM13349 (Dsec_GM13349, B4IEW0), Dsec\GM16329 (Dsec_GM16329, B4IGV0), Dsec\GM17809 (Dsec_GM17809, B4IIM0), Dsec\GM17033 (Dsec_GM17033, B4IIN9), Dsec\GM16451 (Dsec_GM16451, B4IJ34), Dsec\GM12011 (Dsec_GM12011, B4IJ87), Dsec\GM13713 (Dsec_GM13713, B4IJQ2), Dsec\GM22568 (Dsec_GM22568, B4IKB0), Dsec\GM22525 (Dsec_GM22525, B4IKD4), Dsec\GM11987 (Dsec_GM11987, B4IL59), Dsec\GM11988 (Dsec_GM11988, B4IL61), Dsec\GM22425 (Dsec_GM22425, B4ILP5), Dsec\GM11718 (Dsec_GM11718, B4IQD0)
